# Carbohydrate metabolism > starch metabolism > degradation > dephosphorylation > phosphoglucan phosphatase (LSF2)

Organism: Oryza alta
Source: MapMan bin assignment (PLAZA 5.0)

Genes assigned to this bin (3):
- GWHGAZTO010145
- GWHGAZTO013375
- GWHGAZTO065362

Identifier: 3.2.3.2.2
Parent bin: Carbohydrate metabolism > starch metabolism > degradation > dephosphorylation
